AGORA2 Paenibacillus daejeonensis DSM 15491: genome-scale metabolic model of Paenibacillus daejeonensis DSM 15491 (version 2.01)
AGORA2 reconstructs the metabolism of human-associated microbes: drafts from KBase/ModelSEED refined with the DEMETER pipeline (Heinken et al. 2023, PMID 36658342).

The model has 2485 reactions, 1962 metabolites and 1334 genes. Metabolites by compartment: cytoplasm 1487, extracellular 475.
Reactions are grouped by the subsystem they have in other AGORA2 strains.

Subsystems (reactions, genes):
- Exchange/demand reaction: 487, 128
- Transport, extracellular: 471, 190
- Drug metabolism: 341, 10
- Glycerophospholipid metabolism: 180, 27
- Fatty acid synthesis: 116, 48
- Cell wall biosynthesis: 64, 31
- Nucleotide interconversion: 57, 50
- Valine, leucine, and isoleucine metabolism: 39, 25
- Arginine and proline metabolism: 34, 45
- Glycolysis/gluconeogenesis: 32, 36
- Folate metabolism: 32, 31
- Methionine and cysteine metabolism: 27, 42
- Respiration: 25, 39
- Pentose phosphate pathway: 23, 37
- Citric acid cycle: 22, 31
- Starch and sucrose metabolism: 21, 25
- Pyruvate metabolism: 19, 25
- Ubiquinone and other terpenoid-quinone biosynthesis: 19, 14
- Peptide metabolism: 18, 7
- NAD metabolism: 18, 16
- Terpenoid backbone biosynthesis: 18, 13
- Glycine, serine, alanine, and threonine metabolism: 16, 29
- Histidine metabolism: 16, 19
- Pentose and glucuronate interconversions: 15, 30
- Purine catabolism: 15, 16
- Vitamin B12 metabolism: 15, 16
- Thiamine metabolism: 15, 17
- Aminosugar metabolism: 14, 31
- Vitamin B2 metabolism: 14, 19
- Fructose and mannose metabolism: 14, 30
- Tryptophan metabolism: 13, 16
- Phenylalanine metabolism: 13, 20
- Pyrimidine catabolism: 13, 16
- CoA synthesis: 12, 11
- Biotin metabolism: 12, 7
- Purine synthesis: 12, 15
- Alanine and aspartate metabolism: 12, 21
- Glyoxylate and dicarboxylate metabolism: 12, 11
- Lysine metabolism: 11, 13
- Glutamate metabolism: 11, 16
- Vitamin B6 metabolism: 10, 16
- Heme synthesis: 10, 13
- Inositol phosphate metabolism: 9, 16
- Galactose metabolism: 9, 41
- Pyrimidine synthesis: 9, 17
- Propanoate metabolism: 8, 21
- Urea cycle: 8, 9
- Sulfur metabolism: 7, 23
- Transport: 7, 4
- Reactions with no subsystem: 7, 2
- Tyrosine metabolism: 6, 14
- Glutathione metabolism: 6, 12
- Plant polysaccharide degradation: 5, 20
- Unassigned: 5, 3
- Beta-alanine metabolism: 4, 4
- Nucleotide salvage pathway: 4, 4
- Tetrahydrobiopterin metabolism: 4, 5
- Cholesterol metabolism: 4, 8
- Aminobenzoate degradation: 3, 5
- Fatty acid oxidation: 3, 4
- Butanoate metabolism: 3, 2
- Lipopolysaccharide biosynthesis: 3, 4
- ROS detoxification: 3, 10
- Methane metabolism: 2, 3
- Oxidative phosphorylation: 2, 6
- Nucleotide sugar metabolism: 2, 2
- tRNA Charging: 2, 2
- Miscellaneous: 2, 6
- Biosynthesis of siderophore group nonribosomal peptides: 2, 4
- Squalene and cholesterol synthesis: 2, 3
- Benzoate degradation: 2, 3
- Nitrogen metabolism: 2, 1
- Heparan sulfate degradation: 1, 12
- Ascorbate and aldarate metabolism: 1, 1
- Taurine and hypotaurine metabolism: 1, 2
- O-glycan degradation: 1, 5
- Naphthalene degradation: 1, 1
- Vitamin A metabolism: 1, 5
- Lipoate metabolism: 1, 1
- Carbon fixation in photosynthetic organisms: 1, 2
- Selenoamino acid metabolism: 1, 3
- Steroid metabolism: 1, 3
- Others: 1, 1
- Bile acid synthesis: 1, 5

Biomass reaction biomass215: 0.0079397 10-Formyltetrahydrofolate + 0.0079397 2-Demethylmenaquinone 8 + 0.0079397 5-Methyltetrahydrofolate + 0.0079397 acyl carrier protein + 0.0018061 Peptidoglycan polymer (n subunits) + 0.0079397 Adenosylcobalamin + 0.0018061 Anteisoheptadecanoyllipoteichoic acid (n=24), linked, unsubstituted + 0.0018061 Anteisoheptadecanoyllipoteichoic acid (n=24), linked, N-acetyl-D-glucosamine + 0.0018061 Anteisoheptadecanoyllipoteichoic acid (n=24), linked, D-alanine substituted + 0.0018061 Anteisoheptadecanoyllipoteichoic acid (n=24), linked, glucose substituted + 0.26756 L-alanine + 0.0079397 S-Adenosyl-L-methionine + 0.1934 L-arginine + 0.14833 L-asparagine + 0.14833 L-aspartate + 41.2914 ATP + 0.0079397 calcium(2+) + 0.0079397 Chloride + 0.0085871 cardiolipin (tetraoctadecanoyl, n-C18:0) + 0.0085871 cardiolipin (14-methyl-hexadecanoyl, anteiso-C17) + 0.0085871 cardiolipin (15-methyl-hexadecanoyl, iso-C17) + 0.0079397 Coenzyme A + 0.0079397 Co2+ + 0.026124 CTP + 0.0079397 Cu2+ + 0.056954 L-cysteine + 0.012557 dATP + 0.014315 dCTP + 0.014315 dGTP + DNA replication + 0.012557 dTTP + 0.0079397 Flavin adenine dinucleotide oxidized + 0.0079397 Fe2+ + 0.0079397 Fe3+ + 0.26101 L-glutamine + 0.26101 L-glutamate + 0.40933 Glycine + 0.0018061 glycerol teichoic acid (n=45), linked, unsubstituted + 0.0018061 glycerol teichoic acid (n=45), linked, D-ala substituted + 0.0018061 glycerol teichoic acid (n=45), linked, glucose substituted + 0.0079397 Reduced glutathione + 0.042403 GTP + 41.257 proton + 0.081948 L-histidine + 0.0018061 Isoheptadecanoyllipoteichoic acid (n=24), linked, unsubstituted + 0.0018061 Isoheptadecanoyllipoteichoic acid (n=24), linked, N-acetyl-D-glucosamine + 0.0018061 Isoheptadecanoyllipoteichoic acid (n=24), linked, D-alanine substituted + 0.0018061 Isoheptadecanoyllipoteichoic acid (n=24), linked, glucose substituted + 0.27043 L-isoleucine + 0.0079397 potassium + 0.34746 L-leucine + 0.3237 L-lysine + 0.1135 L-methionine + 0.0079397 magnesium + 0.0079397 Mn2+ + 0.0079397 Menaquinone 8 + 0.0079397 Nicotinamide adenine dinucleotide + 0.0079397 Nicotinamide adenine dinucleotide phosphate + 0.0085871 phosphatidylethanolamine (dioctadecanoyl, n-C18:0) + 0.0085871 Phosphatidylethanolamine (14-methyl-hexadecanoyl, anteiso-C17) + 0.0085871 Phosphatidylethanolamine (15-methyl-hexadecanoyl, iso-C17) + 0.0085871 Phosphatidylglycerol (dioctadecanoyl, n-C18:0) + 0.0085871 Phosphatidylglycerol (14-methyl-hexadecanoyl, anteiso-C17) + 0.0085871 Phosphatidylglycerol (15-methyl-hexadecanoyl, iso-C17) + 0.17619 L-phenylalanine + 0.0079397 Protoheme + 0.16103 L-proline + Protein biosynthesis + 0.0079397 Putrescine + 0.0079397 Pyridoxal 5-phosphate + 0.0079397 Ubiquinone-8 + 0.0079397 Riboflavin + RNA transcription + 0.21675 L-serine + 0.0079397 Siroheme + 0.0079397 sulfate + 0.0079397 Spermidine + 0.0018061 Stearoyllipoteichoic acid (n=24), linked, unsubstituted + 0.0018061 Stearoyllipoteichoic acid (n=24), linked, N-acetyl-D-glucosamine + 0.0018061 Stearoyllipoteichoic acid (n=24), linked, D-alanine substituted + 0.0018061 Stearoyllipoteichoic acid (n=24), linked, glucose substituted + 0.0018061 minor teichoic acid (acetylgalactosamine glucose phosphate, n=30) + 0.0079397 5,6,7,8-Tetrahydrofolate + 0.0079397 Thiamine diphosphate + 0.18684 L-threonine + 0.054496 L-tryptophan + 0.11104 L-tyrosine + 0.0018061 Undecaprenyl diphosphate + 0.001806 UDP-D-glucuronate + 0.028225 UTP + 0.30772 L-valine + 0.0079397 Zinc => 0.0072242 Peptidoglycan polymer (n-1 subunits) + 41.257 ADP + 0.0079397 apoprotein + Produced biomass + 0.0079397 Cobinamide + 0.0079397 5,6-Dimethylbenzimidazole + 45.354 Water + 41.2491 hydrogenphosphate + 0.18489 Diphosphate